A KEGG organism pathway
Organism: Pleuronectes platessa (European plaice) (Eukaryotes > Animals > Fishes > other Teleostei)
The steps and any description are KEGG's general ones. This genome's genes are matched to them by orthology.

Interactions and regulation (reference wiring, genes placed by orthology):
- Key: -> activation, -| inhibition, => induced expression, =| repressed expression, --- binding, -+- dissociation, ..> indirect effect, -/- lost interaction, ... state change.
- 3',5'-Cyclic AMP -> rapgef2b; prkacab group (prkacab, prkacba, prkacbb, prkacaa)
- rapgef2b -> kras group (kras, rras2, mrasa, 128444184 [HRAS], zgc:55558)
- kras group -> braf; raf1a; araf
- araf -> map2k1; map2k2a (phosphorylation)
- map2k2a phosphorylates mapk1/mapk3
- mapk1/mapk3 --- lamtor3
- mapk1/mapk3 phosphorylates 128427218 [MAPT], 128439039 [STMN1], pla2g4ab/128459019 [PLA2G4], mknk2b/mknk1, rps6ka3b group (rps6ka3b, rps6kal, rps6ka1, 128455679 [RPS6KA]), elk1, elk4 and the complex of 128431090 [MYC]/128431091 [MYC] + max/128451182 [MAX]
- lamtor3 --- map2k1; map2k2a
- map2k1 phosphorylates mapk1/mapk3
- rps6ka3b group phosphorylates atf4a/atf4b
- mknk2b/mknk1 phosphorylates atf4a/atf4b
- raf1a phosphorylates map2k1 and map2k2a
- braf phosphorylates map2k1 and map2k2a
- prkacab group phosphorylates 128443038 [RAP1A]/128453004 [RAP1A]/128428563 [RAP1B]
- 128443038 [RAP1A]/128453004 [RAP1A]/128428563 [RAP1B] -> braf
- Diacylglycerol -> prkcab group (prkcab, prkcg, 128436790 [PRKCA], 128432556 [PRKCB], 128459122 [PRKCB]); prkacab group
- prkcab group phosphorylates kras group and raf1a
- cacna1ab group (cacna1ab, cacna1aa, cacna1ba, cacna1c, cacna1db, cacna1da, cacna1ea, cacna1eb, cacna1fb, cacna1fa, cacna1g, cacna1ha, cacna2d2a, cacna2d2b, cacna2d3a, cacna2d3, cacna2d4a, cacna2d4b, cacnb1, cacnb2a, cacnb4a, cacng1b, cacng2a, cacng3a, cacng3b, cacng4b, cacng5b, cacng6b, cacng7b, cacng8b, 128424475 [CACNA1B], 128442189 [CACNA1S], 128430998 [CACNB4], 128437212 [CACNG1], 128437034 [CACNG4], 128437107 [CACNG5], 128461455 [CACNG6]) is linked to rasgrf1 group (rasgrf1, rasgrf2a, rasgrf2b, 128438580 [RASGRF1]) and rasgrp4 group (rasgrp4, rasgrp3, 128450836 [RASGRP1], 128430449 [RASGRP2]) via Calcium cation
- rasgrp4 group -> kras group
- rasgrf1 group -> kras group
- egf group (egf, tgfa, fgf1a, fgf2, fgf10a, fgf8b, fgf5, fgf17, fgf7, fgf4, fgf3, fgf18a, fgf16, fgf20b, fgf24, fgf22, fgf8a, fgf9, fgf19, fgf23, ngfa, ngfb, bdnf, ntf3, ins, igf1, igf2b, pdgfab, pdgfba, pdgfd, pdgfc, kitlga, vegfba, vegfab, pgfb, pgfa, vegfd, vegfc, hgfa, hgfb, angpt4, angpt1, angpt2a, angpt2b, efna5b, efna1b, efna3b, efna2a, efna3a, gdnfa, gdnfb, 128438960 [EREG], 128457250 [FGF1], 128428881 [FGF], 128437074 [FGF], 128438353 [FGF], 128444856 [FGF], 128445924 [FGF], 128444562 [FGF23], 128446204 [INS], 128442789 [IGF1], 128436795 [PDGFA], 128429092 [KITLG], 128430859 [VEGFC_D], 128424926 [EFNA], 128448756 [EFNA], si:dkey-246i14.3, 128461879 [EFNA], 128455216 [NRTN], 128437519 [PSPN]) -> egfra group (egfra, erbb2, erbb3a, erbb3b, fgfr1b, fgfr1a, fgfr2, fgfr3, fgfr4, ngfrb, nradd, ngfra, ntrk1, ntrk2b, ntrk2a, insrb, insra, igf1ra, pdgfra, pdgfrb, csf1ra, csf1rb, kitb, kita, flt3, flt1, kdrl, flt4, kdr, met, epha2b, epha2a, ret, 128425749 [EGFR], 128456092 [ERBB4], si:ch211-167j9.5, 128444947 [IGF1R])
- gna12a group (gna12a, gng12b, gng12a, 128458868 [GNG12]) -> rasa2
- rasa2 -| kras group
- sos2/128437182 [SOS] --- grb2b
- sos2/128437182 [SOS] -> kras group
- grb2b --- egfra group
- 128440608 [NF1] -| kras group
- 128438242 [RASA1] -| kras group
- ptprr group (ptprr, ptpn5, dusp3a, 128442446 [PTPN7], 128459232 [DUSP3], 128459262 [DUSP3]) -| mapk1/mapk3 (dephosphorylation)
- dusp1 group (dusp1, dusp4, dusp16, dusp5, dusp2, dusp8a, dusp7, dusp6, dusp10, 128442833 [DUSP2S]) -| mapk1/mapk3 (dephosphorylation)
- 128442535 [HSPA1_6_8]/128442603 [HSPA1_6_8] -| mapk10 group (mapk10, mapk8b, mapk9, mapk8a)
- mapk10 group --- mapk8ip3; crkl/crk/128457180 [CRK]
- mapk10 group phosphorylates june/128460086 [FOS], elk1 and tp53
- mapk10 group -| nfatc1/128449474 [NFATC1]; nfatc3a/nfatc3b (phosphorylation)
- ppp3cca group (ppp3cca, ppp3ca, ppp3ccb, 128430042 [PPP3C], 128446502 [PPP3C], 128453476 [PPP3R]) dephosphorylates nfatc1/128449474 [NFATC1] and nfatc3a/nfatc3b
- the complex of srfb/128432073 [SRF] + elk4 + elk1 => 128460086 [FOS]
- srfb/128432073 [SRF] --- elk1; elk4
- cdc42l group (cdc42l, cdc42, rac2, rac3a, 128443036 [CDC42], 128462038 [CDC42], 128427331 [RAC3]) -> pak1/pak2b/128451379 [PAK2]
- pak1/pak2b/128451379 [PAK2] phosphorylates map3k2/map3k22/map3k3
- map3k9/map3k10/map3k21 phosphorylates map2k7
- map2k7 --- mapk8ip3
- map2k7 phosphorylates mapk10 group
- map3k8 phosphorylates map3k14a, ikbkb group (ikbkb, ikbkg, 128427368 [IKBKA], 128453181 [IKBKA]), map2k1 and map2k2a
- ikbkb group ..> nfkb2/rela/128445846 [NFKB1]
- map3k14a ..> nfkb2/rela/128445846 [NFKB1]
- map3k14a phosphorylates ikbkb group
- ppm1na/ppm1aa/ppm1nb -| map2k6/128459295 [MAP2K6]; map2k7; map2k4b/map2k4a (dephosphorylation)
- map2k4b/map2k4a --- mapk8ip3; crkl/crk/128457180 [CRK]; flna; arrb1/128456575 [ARRB]
- map2k4b/map2k4a phosphorylates mapk10 group
- map2k6/128459295 [MAP2K6] phosphorylates mapk11 group (mapk11, mapk12b, mapk13, mapk14a, mapk12a, mapk14b, zgc:171775)
- mapk11 group phosphorylates atf2, elk1, tp53, elk4, ddit3, max/128451182 [MAX], mef2ca/mef2cb, mapkapk5, mapkapk2a/mapkapk3/128424779 [MAPKAPK3], rps6ka5/rps6ka4 and cdc25b
- rps6ka5/rps6ka4 phosphorylates atf4a/atf4b
- mapkapk2a/mapkapk3/128424779 [MAPKAPK3] phosphorylates hspb1/128424991 [HSPB1] and atf4a/atf4b
- mapkapk5 phosphorylates hspb1/128424991 [HSPB1]
- mapk8ip1b/128443888 [MAPK8IP1] --- mapk10 group; map2k7; 128429777 [MAP3K11]
- 128429777 [MAP3K11] --- mapk8ip3
- 128429777 [MAP3K11] phosphorylates map2k7
- dusp4 group (dusp4, dusp16, dusp5, dusp2, dusp8a, dusp7, dusp10, 128442833 [DUSP2S]) -| mapk10 group; mapk11 group (dephosphorylation)
- mecom -| mapk10 group
- 128438317 [IL1B] -> 128455808 [IL1R1]/128440610 [IL1RAP]
- 128455808 [IL1R1]/128440610 [IL1RAP] -> myd88
- myd88 -> irak1/irak4
- irak1/irak4 -> traf6 (indirect effect)
- traf6 --- tab1
- tab1 -> map3k7/128451107 [MAP3K7]
- map3k7/128451107 [MAP3K7] phosphorylates map3k14a, ikbkb group, map2k6/128459295 [MAP2K6] and nlk1
- cd40lg/faslg -> fas
- fas -> daxx
- daxx -> map3k5/si:ch211-1i11.3
- map3k5/si:ch211-1i11.3 phosphorylates map2k6/128459295 [MAP2K6]
- tgfb1a group (tgfb1a, tgfb5, tgfb2, tgfb3, 128459779 [TGFB3]) -> tgfbr2l group (tgfbr2l, tgfbr1b, 128449681 [TGFBR2], 128461657 [TGFBR2])
- tgfbr2l group -> daxx
- tnfrsf1a/si:ch211-112c15.8 is linked to tradd (relation type not given)
- tradd -> traf2b/traf2a/128424856 [TRAF2]
- tradd -> casp3a/128446070 [CASP3]/128446071 [CASP3] (indirect effect)
- casp3a/128446070 [CASP3]/128446071 [CASP3] -> stk3/128448046 [STK4]; pak1/pak2b/128451379 [PAK2]
- traf2b/traf2a/128424856 [TRAF2] -> map4k2; map3k5/si:ch211-1i11.3; tab1
- map3k12/map3k13/128458458 [MAP3K12] phosphorylates map2k7
- map3k20a/128455183 [ZAK] phosphorylates map2k7
- akt3b group (akt3b, akt2, akt1, akt3a, 128456687 [AKT]) -| map3k5/si:ch211-1i11.3; map2k4b/map2k4a (phosphorylation)
- ptprr group -| mapk10 group; mapk11 group (dephosphorylation)
- gadd45gb.1 group (gadd45gb.1, gadd45ga, gadd45ab, gadd45aa, 128425097 [GADD45], 128448637 [GADD45], 128450765 [GADD45]) -> map3k4
- map3k4 -> map2k6/128459295 [MAP2K6] (phosphorylation)
- tab2 --- traf6
- tab2 -> map3k7/128451107 [MAP3K7]
- 128430492 [ECSIT] --- traf6
- taok3b group (taok3b, taok2b, taok3a, taok1a, taok1b, taok2a) -> map2k6/128459295 [MAP2K6] (phosphorylation)
- ppm1bb/ppm1ba -| map3k7/128451107 [MAP3K7] (dephosphorylation)
- ppp5c -| map3k5/si:ch211-1i11.3 (dephosphorylation)
- map2k5 phosphorylates mapk7
- mapk7 phosphorylates nr4a1/128457395 [NR4A1]

Genes:
- casp3a (128437083): caspase-3a [K02187; EC 3.4.22.56]
- 128446070: caspase-3 [K02187; EC 3.4.22.56]
- 128446071: caspase-3 [K02187; EC 3.4.22.56]
- daxx (128461357): death-associated protein 6 [K02308]
- 128445846: nuclear factor NF-kappa-B p105 subunit [K02580]
- ngfa (128442335): nerve growth factor, beta [K02582]
- ngfb (128458923): nerve growth factor, beta [K02582]
- ngfrb (128426988): tumor necrosis factor receptor superfamily member 16 [K02583]
- nradd (128449293): tumor necrosis factor receptor superfamily member 16 [K02583]
- ngfra (128459228): tumor necrosis factor receptor superfamily member 16 [K02583]
- 128436790: protein kinase C alpha type isoform X1 [K02677; EC 2.7.11.13]
- prkcab (128458254): protein kinase C alpha type [K02677; EC 2.7.11.13]
- 128444184: GTPase HRas [K02833]
- 128437182: son of sevenless [K03099]
- sos2 (128450629): son of sevenless [K03099]
- si:ch211-112c15.8 (128443077): tumor necrosis factor receptor superfamily member 1A [K03158]
- tnfrsf1a (128448837): tumor necrosis factor receptor superfamily member 1A [K03158]
- tradd (128445927): tumor necrosis factor receptor type 1-associated DEATH domain protein [K03171]
- traf2b (128424762): TNF receptor-associated factor 2 isoform X1 [K03173; EC 2.3.2.27]
- 128424856: TNF receptor-associated factor 2 [K03173; EC 2.3.2.27]
- traf2a (128437829): TNF receptor-associated factor 2 [K03173; EC 2.3.2.27]
- traf6 (128450547): TNF receptor-associated factor 6 [K03175; EC 2.3.2.27]
- ntrk1 (128449727): high affinity nerve growth factor receptor [K03176; EC 2.7.10.1]
- 128442535: heat shock 70 kDa protein-like [K03283]
- 128442603: heat shock 70 kDa protein-like [K03283]
- cacna1ab (128436641): voltage-dependent calcium channel P/Q type alpha-1A [K04344]
- cacna1aa (128458937): voltage-dependent calcium channel P/Q type alpha-1A [K04344]
- prkacab (128431044): cAMP-dependent protein kinase catalytic subunit alpha [K04345; EC 2.7.11.11]
- prkacba (128448244): protein kinase, cAMP-dependent, catalytic, beta a isoform X1 [K04345; EC 2.7.11.11]
- prkacbb (128454642): protein kinase, cAMP-dependent, catalytic, beta b [K04345; EC 2.7.11.11]
- prkacaa (128458145): protein kinase, cAMP-dependent, catalytic, alpha, genome duplicate a isoform X1 [K04345; EC 2.7.11.11]
- gna12a (128435359): guanine nucleotide-binding protein subunit alpha-12 [K04346]
- gng12b (128448445): guanine nucleotide-binding protein G(I)/G(S)/G(O) subunit gamma-12 [K04347]
- gng12a (128454539): guanine nucleotide-binding protein G(I)/G(S)/G(O) subunit gamma-12 [K04347]
- 128458868: guanine nucleotide-binding protein G(I)/G(S)/G(O) subunit gamma-12 [K04347]
- 128430042: protein phosphatase 3 catalytic subunit alpha [K04348; EC 3.1.3.16]
- ppp3cca (128439043): protein phosphatase 3, catalytic subunit, gamma isozyme, a isoform X1 [K04348; EC 3.1.3.16]
- 128446502: protein phosphatase 3 catalytic subunit alpha isoform X1 [K04348; EC 3.1.3.16]
- ppp3ca (128457085): serine/threonine-protein phosphatase 2B catalytic subunit alpha isoform [K04348; EC 3.1.3.16]
- ppp3ccb (128462309): LOW QUALITY PROTEIN: protein phosphatase 3, catalytic subunit, gamma isozyme, b [K04348; EC 3.1.3.16]
- 128438580: Ras-specific guanine nucleotide-releasing factor 1 [K04349]
- rasgrf1 (128444632): Ras-specific guanine nucleotide-releasing factor 1 [K04349]
- rasgrp4 (128440090): RAS guanyl-releasing protein 1 [K04350]
- 128450836: RAS guanyl-releasing protein 1 [K04350]
- 128438242: Ras GTPase-activating protein 1 [K04352]
- 128443038: ras-related protein Rap-1A [K04353]
- 128453004: ras-related protein Rap-1A [K04353]
- bdnf (128440576): brain-derived neurotrophic factor [K04355]
- ntf3 (128428750): neurotrophin 3 [K04356]
- egf (128446238): epidermal growth factor [K04357]
- fgf10a (128424740): fibroblast growth factor [K04358]
- 128428881: fibroblast growth factor [K04358]
- 128437074: fibroblast growth factor [K04358]
- fgf8b (128437151): fibroblast growth factor [K04358]
- 128438353: fibroblast growth factor [K04358]
- fgf5 (128438535): fibroblast growth factor [K04358]
- fgf17 (128438621): fibroblast growth factor [K04358]
- fgf7 (128440188): fibroblast growth factor [K04358]
- fgf4 (128440997): fibroblast growth factor [K04358]
- fgf3 (128442081): fibroblast growth factor [K04358]
- 128444856: fibroblast growth factor [K04358]
- 128445924: fibroblast growth factor [K04358]
- fgf18a (128446038): fibroblast growth factor [K04358]
- fgf16 (128446081): fibroblast growth factor [K04358]
- fgf20b (128446114): fibroblast growth factor [K04358]
- fgf24 (128446119): fibroblast growth factor [K04358]
- fgf22 (128447559): fibroblast growth factor [K04358]
- fgf8a (128453797): fibroblast growth factor [K04358]
- fgf9 (128456180): fibroblast growth factor [K04358]
- 128436795: platelet-derived growth factor subunit A [K04359]
- pdgfab (128459056): platelet-derived growth factor subunit A [K04359]
- ntrk2b (128424929): neurotrophic tyrosine kinase, receptor, type 2b isoform X1 [K04360; EC 2.7.10.1]
- ntrk2a (128438481): neurotrophic tyrosine kinase, receptor, type 2a [K04360; EC 2.7.10.1]
- 128425749: melanoma receptor tyrosine-protein kinase [K04361; EC 2.7.10.1]
- egfra (128454072): epidermal growth factor receptor [K04361; EC 2.7.10.1]
- fgfr1b (128424600): fibroblast growth factor receptor 1b [K04362; EC 2.7.10.1]
- fgfr1a (128438326): fibroblast growth factor receptor 1-A isoform X1 [K04362; EC 2.7.10.1]
- pdgfra (128448052): platelet-derived growth factor receptor alpha [K04363; EC 2.7.10.1]
- grb2b (128458757): growth factor receptor-bound protein 2 [K04364]
- braf (128428840): serine/threonine-protein kinase B-raf isoform X1 [K04365; EC 2.7.11.1]
- raf1a (128441791): raf-1 proto-oncogene, serine/threonine kinase a isoform X1 [K04366; EC 2.7.11.1]
- map2k1 (128443868): dual specificity mitogen-activated protein kinase kinase 1 [K04368; EC 2.7.12.2]
- map2k2a (128447654): dual specificity mitogen-activated protein kinase kinase 2a [K04369; EC 2.7.12.2]
- lamtor3 (128450576): ragulator complex protein LAMTOR3 [K04370]
- mapk1 (128437762): mitogen-activated protein kinase 1 [K04371; EC 2.7.11.24]
- mapk3 (128458011): mitogen-activated protein kinase 3 [K04371; EC 2.7.11.24]
- mknk2b (128448030): MAP kinase-interacting serine/threonine-protein kinase 2b [K04372; EC 2.7.11.1]
- mknk1 (128448584): MAP kinase-interacting serine/threonine-protein kinase 1 isoform X1 [K04372; EC 2.7.11.1]
- rps6ka3b (128425456): ribosomal protein S6 kinase alpha-3 isoform X1 [K04373; EC 2.7.11.1]
- rps6kal (128445947): ribosomal protein S6 kinase alpha-6 isoform X1 [K04373; EC 2.7.11.1]
- rps6ka1 (128450400): ribosomal protein S6 kinase alpha-1 isoform X1 [K04373; EC 2.7.11.1]
- 128455679: ribosomal protein S6 kinase alpha-2 [K04373; EC 2.7.11.1]
- atf4a (128431683): cyclic AMP-dependent transcription factor ATF-4 [K04374]
- atf4b (128459251): cyclic AMP-dependent transcription factor ATF-4 [K04374]
- elk1 (128442425): ETS domain-containing protein Elk-1 [K04375]
- elk4 (128449204): ETS domain-containing protein Elk-4 [K04376]
- 128431090: transcriptional regulator Myc [K04377]
- 128431091: transcriptional regulator Myc-like [K04377]
- 128432073: serum response factor [K04378]
- srfb (128453700): serum response factor [K04378]
- 128460086: protein c-Fos [K04379]
- 128427218: microtubule-associated protein tau [K04380]
- 128439039: LOW QUALITY PROTEIN: stathmin-like [K04381]
- 128455808: interleukin 1 receptor type I [K04386]
- 128449681: TGF-beta receptor type-2 [K04388; EC 2.7.11.30]
- tgfbr2l (128455427): TGF-beta receptor type-2 isoform X1 [K04388; EC 2.7.11.30]
- 128461657: TGF-beta receptor type-2 [K04388; EC 2.7.11.30]
- cd40lg (128445502): tumor necrosis factor ligand superfamily member 6 [K04389]
- faslg (128448629): tumor necrosis factor ligand superfamily member 6 [K04389]
- fas (128453157): tumor necrosis factor receptor superfamily member 6 [K04390]
- 128443036: cell division control protein 42 [K04393]
- cdc42l (128449542): cell division control protein 42 [K04393]
- cdc42 (128453089): cell division control protein 42 [K04393]
- 128462038: cell division control protein 42 [K04393]
- gadd45gb.1 (128425096): growth arrest and DNA-damage-inducible protein [K04402]
- 128425097: growth arrest and DNA-damage-inducible protein [K04402]
- gadd45ga (128438872): growth arrest and DNA-damage-inducible protein [K04402]
- gadd45ab (128448444): growth arrest and DNA-damage-inducible protein [K04402]
- 128448637: growth arrest and DNA-damage-inducible protein [K04402]
- 128450765: growth arrest and DNA-damage-inducible protein [K04402]
- gadd45aa (128454328): growth arrest and DNA-damage-inducible protein [K04402]
- tab1 (128437364): TAK1-binding protein 1 [K04403]
- tab2 (128460487): TAK1-binding protein 2 [K04404]
- 128430492: evolutionarily conserved signaling intermediate in Toll pathway, mitochondrial [K04405]
- map4k3a (128453054): mitogen-activated protein kinase kinase kinase kinase 3 isoform X1 [K04406; EC 2.7.11.1]
- 128430967: traf2 and NCK-interacting protein kinase isoform X1 [K04407; EC 2.7.11.1]
- si:zfos-2326c3.2 (128446300): mitogen-activated protein kinase kinase kinase kinase 4 isoform X1 [K04407; EC 2.7.11.1]
- 128455470: mitogen-activated protein kinase kinase kinase kinase 4 [K04407; EC 2.7.11.1]
- pak1 (128440826): serine/threonine-protein kinase PAK 1 [K04409; EC 2.7.11.1]
- pak2b (128447799): serine/threonine-protein kinase PAK 2b [K04410; EC 2.7.11.1]
- 128451379: serine/threonine-protein kinase PAK 2 isoform X1 [K04410; EC 2.7.11.1]
- 128448046: serine/threonine kinase 4 [K04411]
- stk3 (128461655): serine/threonine kinase 3 [K04412]
- map4k2 (128430095): mitogen-activated protein kinase kinase kinase kinase 2 isoform X1 [K04414; EC 2.7.11.1]
- map3k8 (128425753): mitogen-activated protein kinase kinase kinase 8 [K04415; EC 2.7.11.25]
- map3k9 (128450597): mitogen-activated protein kinase kinase kinase 9 [K04417; EC 2.7.11.25]
- map3k10 (128440669): mitogen-activated protein kinase kinase kinase 10 [K04418; EC 2.7.11.25]
- 128429777: mitogen-activated protein kinase kinase kinase 11 [K04419; EC 2.7.11.25]
- map3k2 (128430817): mitogen-activated protein kinase kinase kinase 2 [K04420; EC 2.7.11.25]
- map3k22 (128425805): mitogen-activated protein kinase kinase kinase 22 [K04421; EC 2.7.11.25]
- map3k3 (128458263): mitogen-activated protein kinase kinase kinase 3 isoform X1 [K04421; EC 2.7.11.25]
- map3k13 (128455694): mitogen-activated protein kinase kinase kinase 13 [K04422; EC 2.7.11.25]
- map3k12 (128442749): mitogen-activated protein kinase kinase kinase 12 [K04423; EC 2.7.11.25]
- 128458458: mitogen-activated protein kinase kinase kinase 12-like [K04423; EC 2.7.11.25]
- 128455183: mitogen-activated protein kinase kinase kinase 7 isoform X1 [K04424; EC 2.7.11.25]
- map3k20a (128455963): mitogen-activated protein kinase kinase kinase 20 [K04424; EC 2.7.11.25]
- si:ch211-1i11.3 (128449805): mitogen-activated protein kinase kinase kinase 5 isoform X1 [K04426; EC 2.7.11.25]
- map3k5 (128459938): mitogen-activated protein kinase kinase kinase 5 [K04426; EC 2.7.11.25]
- 128451107: mitogen-activated protein kinase kinase kinase 7 isoform X1 [K04427; EC 2.7.11.25]
- map3k7 (128459933): mitogen-activated protein kinase kinase kinase 7 isoform X1 [K04427; EC 2.7.11.25]
- map3k4 (128453652): mitogen-activated protein kinase kinase kinase 4 isoform X1 [K04428; EC 2.7.11.25]
- taok3b (128425353): serine/threonine-protein kinase TAO3 isoform X1 [K04429; EC 2.7.11.1]
- taok2b (128426375): LOW QUALITY PROTEIN: serine/threonine-protein kinase TAO2 [K04429; EC 2.7.11.1]
- taok3a (128438405): serine/threonine-protein kinase TAO3 isoform X1 [K04429; EC 2.7.11.1]
- taok1a (128439994): serine/threonine-protein kinase TAO1-B [K04429; EC 2.7.11.1]
- taok1b (128456747): serine/threonine-protein kinase TAO1 isoform X1 [K04429; EC 2.7.11.1]
- taok2a (128457993): serine/threonine-protein kinase TAO2 [K04429; EC 2.7.11.1]
- map2k4b (128426514): dual specificity mitogen-activated protein kinase kinase 4b isoform X1 [K04430; EC 2.7.12.2]
- map2k4a (128458809): dual specificity mitogen-activated protein kinase kinase 4a isoform X1 [K04430; EC 2.7.12.2]
- map2k7 (128431521): dual specificity mitogen-activated protein kinase kinase 7 [K04431; EC 2.7.12.2]
- map2k6 (128426937): dual specificity mitogen-activated protein kinase kinase 6 [K04433; EC 2.7.12.2]
- 128459295: dual specificity mitogen-activated protein kinase kinase 6 [K04433; EC 2.7.12.2]
- 128443888: mitogen-activated protein kinase 8 interacting protein 1 [K04434]
- mapk8ip1b (128454316): mitogen-activated protein kinase 8 interacting protein 1 [K04434]
- mapk8ip3 (128459120): mitogen-activated protein kinase 8 interacting protein 3 [K04436]
- flna (128443120): filamin-A [K04437]
- crkl (128424845): C-crk adapter molecule crk [K04438]
- crk (128440140): C-crk adapter molecule crk [K04438]
- 128457180: C-crk adapter molecule crk [K04438]
- arrb1 (128440773): beta-arrestin [K04439]
- 128456575: beta-arrestin [K04439]
- mapk10 (128424718): mitogen-activated protein kinase 10 isoform X1 [K04440; EC 2.7.11.24]
- mapk8b (128426450): mitogen-activated protein kinase 8 isoform X1 [K04440; EC 2.7.11.24]
- mapk9 (128446014): mitogen-activated protein kinase 9 isoform X1 [K04440; EC 2.7.11.24]
- mapk8a (128453376): mitogen-activated protein kinase 8 isoform X1 [K04440; EC 2.7.11.24]
- mapk11 (128428589): mitogen-activated protein kinase 11 [K04441; EC 2.7.11.24]
- mapk12b (128428590): mitogen-activated protein kinase 12b [K04441; EC 2.7.11.24]
- zgc:171775 (128441739): STKc_p38 domain-containing protein [K04441; EC 2.7.11.24]
- mapk13 (128442739): mitogen-activated protein kinase 13 [K04441; EC 2.7.11.24]
- mapk14a (128442811): mitogen-activated protein kinase 14A isoform X1 [K04441; EC 2.7.11.24]
- mapk12a (128445113): mitogen-activated protein kinase 12 [K04441; EC 2.7.11.24]
- mapk14b (128453937): mitogen-activated protein kinase 14B isoform X1 [K04441; EC 2.7.11.24]
- mapkapk5 (128437675): MAP kinase-activated protein kinase 5 [K04442; EC 2.7.11.1]
- mapkapk2a (128452820): MAP kinase-activated protein kinase 2 [K04443; EC 2.7.11.1]
- 128424779: MAP kinase-activated protein kinase 2 isoform X1 [K04444; EC 2.7.11.1]
- mapkapk3 (128425679): MAP kinase-activated protein kinase 3 [K04444; EC 2.7.11.1]
- rps6ka5 (128450670): ribosomal protein S6 kinase alpha-5 [K04445; EC 2.7.11.1]
- 128449474: nuclear factor of activated T-cells, cytoplasmic 1 [K04446]
- nfatc1 (128461439): nuclear factor of activated T-cells, cytoplasmic 1 [K04446]
- june (128424504): junE proto-oncogene, AP-1 transcription factor subunit [K04448]
- atf2 (128456054): cyclic AMP-dependent transcription factor ATF-2 [K04450]
- tp53 (128429801): tumor protein p53 [K04451]
- ddit3 (128454237): DNA damage-inducible transcript 3 [K04452]
- 128451182: Max protein [K04453]
- max (128460009): Max protein [K04453]
- mef2ca (128424628): MADS-box transcription enhancer factor 2C [K04454]
- mef2cb (128438335): MADS-box transcription enhancer factor 2C [K04454]
- 128424991: heat shock protein beta-1 [K04455]
- hspb1 (128456938): heat shock protein beta-1 [K04455]
- akt3b (128430054): RAC-gamma serine/threonine-protein kinase [K04456; EC 2.7.11.1]
- akt2 (128440442): RAC-beta serine/threonine-protein kinase isoform X1 [K04456; EC 2.7.11.1]
- akt1 (128451474): RAC-alpha serine/threonine-protein kinase isoform X1 [K04456; EC 2.7.11.1]
- akt3a (128453614): RAC-gamma serine/threonine-protein kinase [K04456; EC 2.7.11.1]
- 128456687: RAC-beta serine/threonine-protein kinase [K04456; EC 2.7.11.1]
- ppm1na (128440264): protein phosphatase, Mg2+/Mn2+ dependent, 1Na (putative) [K04457; EC 3.1.3.16]
- ppm1aa (128451568): protein phosphatase 1A isoform X1 [K04457; EC 3.1.3.16]
- ppm1nb (128457049): protein phosphatase, Mg2+/Mn2+ dependent, 1Nb (putative) [K04457; EC 3.1.3.16]
- ptprr (128429102): receptor-type tyrosine-protein phosphatase R [K04458; EC 3.1.3.48]
- dusp4 (128424525): dual specificity protein phosphatase 4 [K04459; EC 3.1.3.16, 3.1.3.48]
- dusp16 (128428522): dual specificity protein phosphatase 16 [K04459; EC 3.1.3.16, 3.1.3.48]
- dusp5 (128437321): dual specificity protein phosphatase 5 [K04459; EC 3.1.3.16, 3.1.3.48]
- dusp2 (128438602): LOW QUALITY PROTEIN: dual specificity protein phosphatase 2 [K04459; EC 3.1.3.16, 3.1.3.48]
- 128442833: dual specificity protein phosphatase 7 isoform X1 [K04459; EC 3.1.3.16, 3.1.3.48]
- dusp8a (128444744): dual specificity protein phosphatase 8 isoform X1 [K04459; EC 3.1.3.16, 3.1.3.48]
- dusp7 (128450989): dual specificity protein phosphatase 7 [K04459; EC 3.1.3.16, 3.1.3.48]
- ppp5c (128440674): serine/threonine-protein phosphatase 5 [K04460; EC 3.1.3.16]
- ppm1bb (128426548): protein phosphatase 1bb isoform X1 [K04461; EC 3.1.3.16]
- ppm1ba (128453086): protein phosphatase 1B [K04461; EC 3.1.3.16]
- mecom (128440686): histone-lysine N-methyltransferase MECOM isoform X1 [K04462; EC 2.1.1.367]
- map2k5 (128458966): dual specificity mitogen-activated protein kinase kinase 5 [K04463; EC 2.7.12.2]
- mapk7 (128426287): mitogen-activated protein kinase 7 [K04464; EC 2.7.11.24]
- nr4a1 (128443059): nuclear receptor subfamily 4 group A member 1 [K04465]
- 128457395: nuclear receptor subfamily 4 group A member 1 [K04465]
- map3k14a (128457985): mitogen-activated protein kinase kinase kinase 14 isoform X1 [K04466; EC 2.7.11.25]
- 128427368: inhibitor of nuclear factor kappa-B kinase subunit alpha [K04467; EC 2.7.11.10]
- 128453181: inhibitor of nuclear factor kappa-B kinase subunit alpha [K04467; EC 2.7.11.10]
- nlk1 (128458214): nemo-like kinase, type 1 [K04468; EC 2.7.11.24]
- nfkb2 (128453023): nuclear factor of kappa light polypeptide gene enhancer in B-cells 2 [K04469]
- 128438317: interleukin 1 beta [K04519]
- 128446204: insulin [K04526]
- ins (128456805): insulin [K04526]
- insrb (128447820): insulin receptor b [K04527; EC 2.7.10.1]
- insra (128454074): insulin receptor a [K04527; EC 2.7.10.1]
- tgfbr1b (128426113): TGF-beta receptor type-1b [K04674; EC 2.7.11.30]
- 128440610: interleukin 1 receptor accessory protein [K04723]
- myd88 (128425491): myeloid differentiation primary response protein MyD88 [K04729]
- irak1 (128442943): interleukin-1 receptor-associated kinase 1 isoform X1 [K04730; EC 2.7.11.1]
- irak4 (128443943): interleukin-1 receptor-associated kinase 4 isoform X1 [K04733; EC 2.7.11.1]
- rela (128429778): transcription factor p65 [K04735]
- 128424475: voltage-dependent calcium channel N type alpha-1B [K04849]
- cacna1ba (128438029): voltage-dependent calcium channel N type alpha-1B [K04849]
- cacna1c (128428423): voltage-dependent calcium channel L type alpha-1C [K04850]
- cacna1db (128441761): voltage-dependent calcium channel L type alpha-1D [K04851]
- cacna1da (128451357): voltage-dependent calcium channel L type alpha-1D [K04851]
- cacna1ea (128448500): voltage-dependent calcium channel R type alpha-1E [K04852]
- cacna1eb (128454366): voltage-dependent calcium channel R type alpha-1E [K04852]
- cacna1fb (128442156): voltage-dependent calcium channel L type alpha-1F [K04853]
- cacna1fa (128442978): voltage-dependent calcium channel L type alpha-1F [K04853]
- cacna1g (128427344): voltage-dependent calcium channel T type alpha-1G [K04854]
- cacna1ha (128459121): voltage-dependent calcium channel T type alpha-1H [K04855]
- 128442189: voltage-dependent calcium channel L type alpha-1S [K04857]
- cacna2d2a (128449969): voltage-dependent calcium channel alpha-2/delta-2 [K04859]
- cacna2d2b (128454289): voltage-dependent calcium channel alpha-2/delta-2 [K04859]
- cacna2d3a (128441939): voltage-dependent calcium channel alpha-2/delta-3 [K04860]
- cacna2d3 (128451389): voltage-dependent calcium channel alpha-2/delta-3 [K04860]
- cacna2d4a (128428925): voltage-dependent calcium channel alpha-2/delta-4 [K04861]
- cacna2d4b (128444782): voltage-dependent calcium channel alpha-2/delta-4 [K04861]
- cacnb1 (128459213): voltage-dependent calcium channel beta-1 [K04862]
- cacnb2a (128425548): voltage-dependent calcium channel beta-2 [K04863]
- 128430998: voltage-dependent calcium channel beta-4 [K04865]
- cacnb4a (128456210): voltage-dependent calcium channel beta-4 [K04865]
- 128437212: voltage-dependent calcium channel gamma-1 [K04866]
- cacng1b (128458974): voltage-dependent calcium channel gamma-1 [K04866]
- cacng2a (128458580): voltage-dependent calcium channel gamma-2 [K04867]
- cacng3a (128432614): voltage-dependent calcium channel gamma-3 [K04868]
- cacng3b (128458156): voltage-dependent calcium channel gamma-3 [K04868]
- 128437034: voltage-dependent calcium channel gamma-4 [K04869]
- cacng4b (128458850): voltage-dependent calcium channel gamma-4 [K04869]
- 128437107: voltage-dependent calcium channel gamma-5 [K04870]
- cacng5b (128458867): voltage-dependent calcium channel gamma-5 [K04870]
- cacng6b (128449922): voltage-dependent calcium channel gamma-6 [K04871]
- 128461455: voltage-dependent calcium channel gamma-6 [K04871]
- cacng7b (128449771): voltage-dependent calcium channel gamma-7 [K04872]
- cacng8b (128449683): voltage-dependent calcium channel gamma-8 [K04873]
- erbb2 (128427358): receptor tyrosine-protein kinase erbB-2 isoform X1 [K05083; EC 2.7.10.1]
- erbb3a (128425223): receptor tyrosine-protein kinase erbB-3a [K05084; EC 2.7.10.1]
- erbb3b (128442890): receptor tyrosine-protein kinase erbB-3b [K05084; EC 2.7.10.1]
- 128456092: receptor tyrosine-protein kinase erbB-4 isoform X1 [K05085; EC 2.7.10.1]
- igf1ra (128444047): LOW QUALITY PROTEIN: insulin-like growth factor 1a receptor [K05087; EC 2.7.10.1]
- 128444947: insulin-like growth factor 1 receptor isoform X1 [K05087; EC 2.7.10.1]
- pdgfrb (128445395): platelet-derived growth factor receptor beta [K05089; EC 2.7.10.1]
- csf1ra (128445396): macrophage colony-stimulating factor 1 receptor isoform X1 [K05090; EC 2.7.10.1]
- csf1rb (128456591): macrophage colony-stimulating factor 1 receptor 2 [K05090; EC 2.7.10.1]
- kitb (128434002): KIT proto-oncogene, receptor tyrosine kinase b isoform X1 [K05091; EC 2.7.10.1]
- kita (128448387): mast/stem cell growth factor receptor kita isoform X1 [K05091; EC 2.7.10.1]
- flt3 (128425882): receptor-type tyrosine-protein kinase FLT3 [K05092; EC 2.7.10.1]
- si:ch211-167j9.5 (128440817): tyrosine kinase receptor Cad96Ca isoform X1 [K05093; EC 2.7.10.1]
- fgfr2 (128453310): fibroblast growth factor receptor 2 isoform X1 [K05093; EC 2.7.10.1]
- fgfr3 (128451544): fibroblast growth factor receptor 3 [K05094; EC 2.7.10.1]
- fgfr4 (128456943): fibroblast growth factor receptor 4 [K05095; EC 2.7.10.1]
- flt1 (128425887): vascular endothelial growth factor receptor 1 isoform X1 [K05096; EC 2.7.10.1]
- kdrl (128445861): vascular endothelial growth factor receptor kdr-like [K05096; EC 2.7.10.1]
- flt4 (128445670): vascular endothelial growth factor receptor 3 [K05097; EC 2.7.10.1]
- kdr (128448335): vascular endothelial growth factor receptor 2 isoform X1 [K05098; EC 2.7.10.1]
- met (128444037): hepatocyte growth factor receptor isoform X1 [K05099; EC 2.7.10.1]
- epha2b (128442499): ephrin type-A receptor 2 isoform X1 [K05103; EC 2.7.10.1]
- epha2a (128460438): ephrin type-A receptor 2a isoform X1 [K05103; EC 2.7.10.1]
- ret (128453791): proto-oncogene tyrosine-protein kinase receptor Ret [K05126; EC 2.7.10.1]
- vegfba (128446060): vascular endothelial growth factor A [K05448]
- vegfab (128459906): vascular endothelial growth factor A [K05448]
- 128430859: vascular endothelial growth factor C/D [K05449]
- vegfd (128433539): vascular endothelial growth factor C/D [K05449]
- vegfc (128437349): vascular endothelial growth factor C/D [K05449]
- pdgfd (128440575): platelet derived growth factor C/D [K05450]
- pdgfc (128446507): platelet derived growth factor C/D [K05450]
- gdnfa (128424951): glial cell derived neurotrophic factor [K05452]
- gdnfb (128438728): glial cell derived neurotrophic factor [K05452]
- igf1 (128428555): insulin-like growth factor 1 [K05459]
- 128442789: insulin-like growth factor 1 [K05459]
- hgfa (128429094): hepatocyte growth factor [K05460]
- hgfb (128444373): hepatocyte growth factor [K05460]
- 128429092: KIT ligand [K05461]
- kitlga (128444737): KIT ligand [K05461]
- 128424926: ephrin-A [K05462]
- efna5b (128438746): ephrin-A [K05462]
- 128448756: ephrin-A [K05462]
- efna1b (128449811): ephrin-A [K05462]
- si:dkey-246i14.3 (128449921): ephrin-A [K05462]
- efna3b (128450018): ephrin-A [K05462]
- efna2a (128450465): ephrin-A [K05462]
- 128461879: ephrin-A [K05462]
- efna3a (128461986): ephrin-A [K05462]
- angpt4 (128448039): angiopoietin 1 [K05465]
- angpt1 (128461242): angiopoietin 1 [K05465]
- angpt2a (128453190): angiopoietin 2 [K05466]
- angpt2b (128461705): angiopoietin 2 [K05466]
- cdc25b (128451374): M-phase inducer phosphatase 2 [K05866; EC 3.1.3.48]
- 128453476: serine/threonine-protein phosphatase 2B regulatory subunit [K06268]
- ikbkb (128437788): inhibitor of nuclear factor kappa-B kinase subunit beta [K07209; EC 2.7.11.10]
- ikbkg (128443156): inhibitor of nuclear factor kappa-B kinase subunit gamma [K07210]
- kras (128443999): GTPase KRas [K07827]
- zgc:55558 (128458322): GTPase KRas [K07827]
- rras2 (128437858): Ras-related protein R-Ras2 [K07830]
- mrasa (128455752): Ras-related protein M-Ras [K07831]
- 128428563: Ras-related protein Rap-1B [K07836]
- rac2 (128436684): Ras-related C3 botulinum toxin substrate 2 [K07860]
- 128427331: Ras-related C3 botulinum toxin substrate 3 [K07861]
- rac3a (128457989): Ras-related C3 botulinum toxin substrate 3 [K07861]
- rapgef2b (128445853): Rap guanine nucleotide exchange factor 2 [K08018]
- 128440608: neurofibromin 1 [K08052]
- rasa2 (128439841): Ras GTPase-activating protein 2 [K08053]
- tgfa (128461191): transforming growth factor, alpha [K08774]
- araf (128438302): serine/threonine-protein kinase A-Raf [K08845; EC 2.7.11.1]
- 128438960: epiregulin [K09784]
- rasgrf2a (128424724): Ras-specific guanine nucleotide-releasing factor 2 [K12326]
- rasgrf2b (128438419): Ras-specific guanine nucleotide-releasing factor 2 [K12326]
- 128430449: RAS guanyl-releasing protein 2 [K12361]
- rasgrp3 (128453347): RAS guanyl-releasing protein 3 [K12362]
- tgfb1a (128440037): transforming growth factor beta-1 [K13375]
- tgfb5 (128445990): transforming growth factor beta-2 [K13376]
- tgfb2 (128449959): transforming growth factor beta-2 [K13376]
- tgfb3 (128450687): transforming growth factor beta-3 [K13377]
- 128459779: transforming growth factor beta-3 [K13377]
- igf2b (128444371): insulin-like growth factor 2 [K13769]
- pla2g4ab (128447994): cytosolic phospholipase A2 [K16342; EC 3.1.1.4]
- 128459019: cytosolic phospholipase A2 gamma isoform X1 [K16342; EC 3.1.1.4]
- rps6ka4 (128457646): ribosomal protein S6 kinase alpha-4 [K16510; EC 2.7.11.1]
- pgfb (128451006): placenta growth factor [K16859]
- pgfa (128460475): placenta growth factor [K16859]
- nfatc3a (128437759): nuclear factor of activated T-cells, cytoplasmic 3 [K17333]
- nfatc3b (128444178): nuclear factor of activated T-cells, cytoplasmic 3 [K17333]
- pdgfba (128437571): platelet-derived growth factor subunit B [K17386]
- map3k21 (128453653): mitogen-activated protein kinase kinase kinase 21 isoform X1 [K17534; EC 2.7.11.25]
- dusp3a (128427158): dual specificity protein phosphatase 3 [K17614; EC 3.1.3.16, 3.1.3.48]
- 128459232: dual specificity protein phosphatase 3-like [K17614; EC 3.1.3.16, 3.1.3.48]
- 128459262: dual specificity protein phosphatase 3-like [K17614; EC 3.1.3.16, 3.1.3.48]
- ptpn5 (128445139): tyrosine-protein phosphatase non-receptor type 5 [K18018; EC 3.1.3.48]
- 128442446: tyrosine-protein phosphatase non-receptor type 7 [K18019; EC 3.1.3.48]
- fgf1a (128446170): fibroblast growth factor 1 [K18496]
- 128457250: fibroblast growth factor 1 [K18496]
- fgf2 (128445840): fibroblast growth factor 2 [K18497]
- 128432556: protein kinase C beta type isoform X1 [K19662; EC 2.7.11.13]
- 128459122: protein kinase C beta type [K19662; EC 2.7.11.13]
- prkcg (128449406): protein kinase C alpha type isoform X1 [K19663; EC 2.7.11.13]
- dusp10 (128460380): dual specificity protein phosphatase 10 [K20216; EC 3.1.3.16, 3.1.3.48]
- dusp1 (128446110): dual specificity protein phosphatase 1 [K21278; EC 3.1.3.16, 3.1.3.48]
- dusp6 (128444905): dual specificity protein phosphatase 6 [K21946; EC 3.1.3.16, 3.1.3.48]
- fgf23 (128428874): fibroblast growth factor 23 [K22428]
- 128444562: fibroblast growth factor 23 [K22428]
- fgf19 (128444209): fibroblast growth factor 19 [K22603]
- 128455216: neurturin [K25414]
- 128437519: persephin [K25416]

This pathway is MAPK signaling pathway - Pleuronectes platessa (European plaice).
KEGG pathway pplt04010
Class: Environmental Information Processing > Signal transduction

The mitogen-activated protein kinase (MAPK) cascade is a highly conserved module that is involved in various cellular functions, including cell proliferation, differentiation and migration. Mammals express at least four distinctly regulated groups of MAPKs, extracellular signal-related kinases (ERK)-1/2, Jun amino-terminal kinases (JNK1/2/3), p38 proteins (p38alpha/beta/gamma/delta) and ERK5, that are activated by specific MAPKKs: MEK1/2 for ERK1/2, MKK3/6 for the p38, MKK4/7 (JNKK1/2) for the JNKs, and MEK5 for ERK5. Each MAPKK, however, can be activated by more than one MAPKKK, increasing the complexity and diversity of MAPK signalling. Presumably each MAPKKK confers responsiveness to distinct stimuli. For example, activation of ERK1/2 by growth factors depends on the MAPKKK c-Raf, but other MAPKKKs may activate ERK1/2 in response to pro-inflammatory stimuli.
